2341083.3 (emmamglass/ProbioticsAndWomensHealth): Lysine degradation
Organism: Mycobacterium innocens
6 reactions and 17 genes.
The model file names no subsystems; reactions are grouped by the subsystem or pathway that their identifiers have in BiGG, VMH, KEGG or MetaCyc, so a group may be only a fragment of its pathway.
Gene identifiers with a prefix, such as mmae:MMARE11_36480, appear to be sequence matches in KEGG and can belong to other species.

1. 2,5-Diaminohexanoate:NAD+ oxidoreductase (deaminating), EC 1.4.1.12
   2,5-Diaminohexanoate + H2O + NAD <=> 2-Amino-5-oxohexanoate + NADH + NH3 + H+  (cytosol)
   Genes: mmae:MMARE11_36480 or mkn:MKAN_08225 or mdu:MDUV_00200 or aeb:C6I20_03175 or mkn:MKAN_13500 or mkn:MKAN_03465 or aja:AJAP_11345 or mkn:MKAN_09165

2. 2,5-Diaminohexanoate:NADP+ oxidoreductase (deaminating), EC 1.4.1.12
   H2O + NADP + 2,5-Diaminohexanoate <=> NADPH + NH3 + H+ + 2-Amino-5-oxohexanoate  (cytosol)
   Genes: mmae:MMARE11_36480 or mkn:MKAN_08225 or mdu:MDUV_00200 or aeb:C6I20_03175 or mkn:MKAN_13500 or mkn:MKAN_03465 or aja:AJAP_11345 or mkn:MKAN_09165

3. L-lysine 6-monooxygenase (NADPH), EC 1.14.13.59
   NADPH + O2 + L-Lysine => N6-Hydroxy-L-lysine + H2O + NADP  (cytosol)
   Genes: brc:BCCGELA001_30200 or chro:CXB49_00465

4. Acetyl-CoA:N6-hydroxy-L-lysine 6-acetyltransferase, EC 2.3.1.102
   Acetyl-CoA + N6-Hydroxy-L-lysine => N6-Acetyl-N6-hydroxylysine + CoA  (cytosol)
   Genes: chro:CXB49_00475 or mmm:W7S_14335 or ege:EM595_p0527

5. glutarate-semialdehyde:NAD+ oxidoreductase, EC 1.2.1.20
   5-Oxopentanoate + H2O + NAD <=> Glutarate + NADH + 2 H+  (cytosol)
   Genes: mkn:MKAN_13710 or mnv:MNVI_42070 or mkn:MKAN_16715 or msg:MSMEI_3218

6. L-2-Aminoadipate-6-semialdehyde:NADP+ 6-oxidoreductase, EC 1.2.1.31
   H2O + NADP + 2-Aminoadipate 6-semialdehyde <=> NADPH + 2 H+ + L-2-Aminoadipate  (cytosol)

Genes: mmae:MMARE11_36480, mkn:MKAN_08225, mdu:MDUV_00200, aeb:C6I20_03175, mkn:MKAN_13500, mkn:MKAN_03465, aja:AJAP_11345, mkn:MKAN_09165, brc:BCCGELA001_30200, chro:CXB49_00465, mkn:MKAN_13710, mnv:MNVI_42070, mkn:MKAN_16715, msg:MSMEI_3218, chro:CXB49_00475, mmm:W7S_14335, ege:EM595_p0527